Organism: Peltaster fructicola. Proteins placed by automatic annotation (unreviewed entries).

Member: enoyl-CoA hydratase 2 (EC 4.2.1.119); (3R)-hydroxyacyl-CoA dehydrogenase (EC 1.1.1.n12). Genes: AMS68_006302 (A0A6H0Y1J3)
  a (3R)-3-hydroxyacyl-CoA = a (2E)-enoyl-CoA + H2O [RHEA:26526]
  a (3R)-3-hydroxyacyl-CoA + NAD(+) = a 3-oxoacyl-CoA + NADH + H(+) [RHEA:32711]
Other members. Genes: AMS68_000028 (A0A6H0XIQ2)

Pathway: fatty acid beta-oxidation (lipid metabolism) in Peltaster fructicola.
